Organism: Carica papaya
Source: MapMan bin assignment (PLAZA 5.0)

D-arabinose-5-phosphate isomerase (1):
Cpa.g.sc473.3

Synthase (1):
Cpa.g.sc32.74

Synthetase (1):
Cpa.g.sc80.53

MapMan bin: Cell wall organisation > pectin > rhamnogalacturonan II > biosynthesis > 2-keto-3-deoxymanno-octulosonic acid (KDO) biosynthesis
Identifier: 21.3.3.1.2
Parent bin: Cell wall organisation > pectin > rhamnogalacturonan II > biosynthesis
Child terms with annotated genes: Cell wall organisation > pectin > rhamnogalacturonan II > biosynthesis > 2-keto-3-deoxymanno-octulosonic acid (KDO) biosynthesis > D-arabinose-5-phosphate isomerase (1); Cell wall organisation > pectin > rhamnogalacturonan II > biosynthesis > 2-keto-3-deoxymanno-octulosonic acid (KDO) biosynthesis > KDO-8-phosphate synthase (1); Cell wall organisation > pectin > rhamnogalacturonan II > biosynthesis > 2-keto-3-deoxymanno-octulosonic acid (KDO) biosynthesis > CMP-KDO synthetase (1)
